AMP biosynthesis via de novo pathway in Alteromonas profundi

Class: Purine metabolism. Proteins placed by automatic annotation (unreviewed entries).

Sub-pathway: AMP from IMP
Step 1 of 2: adenylosuccinate synthase (EC 6.3.4.4). Genes: purA (GTH32_16835, A0A7X5RMC8)
  IMP + L-aspartate + GTP = N(6)-(1,2-dicarboxyethyl)-AMP + GDP + phosphate + 2 H(+) [RHEA:15753]
Step 2 of 2: adenylosuccinate lyase (EC 4.3.2.2). Genes: purB (GTH32_10680, A0A7X5LLN8)
  (2S)-2-[5-amino-1-(5-phospho-beta-D-ribosyl)imidazole-4-carboxamido]succinate = 5-amino-1-(5-phospho-beta-D-ribosyl)imidazole-4-carboxamide + fumarate [RHEA:23920]
  N(6)-(1,2-dicarboxyethyl)-AMP = fumarate + AMP [RHEA:16853]
